EMBL GEMs Massilia timonae NEU: Exchange and demand reactions
Organism: Massilia timonae NEU
192 reactions.

Boundary reactions, extracellular space, both ways: D-Glucose; H2O; 2',3'-Cyclic AMP; 2',3'-Cyclic CMP; 2',3'-Cyclic GMP; 2',3'-Cyclic UMP; H+; 2-Phosphoglycolate; 3,4-Dihydroxybenzoate; L-Leucine; 3 Hydroxyphenylacetic acid; 3-Methylbutanoic acid; 4-Hydroxybenzoate; L-Alanine; Chloride; L-alanine-D-glutamate-meso-2,6-diaminoheptanedioate-D-alanine; 5-Dehydro-D-gluconate; Dextrin; L-Arabinose; 4-Aminobutanoate; Acetaldehyde; Acetate; Phosphate; Ammonium; Adenine; 2-Oxoglutarate; L-Malate; D-Alanine; L-Arginine; AMP; Cys-Gly; D Arabinose; Fe3+; L-Lysine; Ornithine; L-Aspartate; L-Phenylalanine; Arsenite; Arsenate; Potassium; L-Proline; Beta-Alanine; Methanol; Butanesulfonate; Butyrate (n-C4:0); Benzoate; Calcium; 1,5-Diaminopentane; Cellulose (n=4 repeating units); Choline sulfate; Citrate; Magnesium; Mn2+; Co2+; Zinc; Succinate; Formate; Cold adapted KDO(2)-lipid (A); CMP; CO2; Core oligosaccharide lipid A; Cu2+; Cu+; Cyanate; O2; L-Glutamate; Cytidine; Diacetyl; Deoxyadenosine; DAMP; Decanoate (n-C10:0); DCMP; DGMP; Deoxyguanosine; Dimethyl sulfide; Dimethyl sulfoxide; Deoxyribose; DTMP; Celluose (n=500 repeating units, beta-1,4 glc); Phosphoethanolamine KDO(2)-lipid (A); D-Galacturonate; Ethanesulfonate; Ethanol; H2; Fe2+; Enterochelin; Fe-enterobactin; D-Fructose; Fumarate; Sn-Glycero-3-phosphoethanolamine; Glycerophosphoglycerol; D-Galactose; D-Galactonate; D Galactarate; D-Galactarate; Reduced glutathione; D-Gluconate; D-Glucarate; D-Glucuronate; Beta-1,3/1,4-glucan (Barley, n=1500, Glc beta1->3,4 Glc); Beta-1,3/1,4-glucan (Barley, n=6, Glc beta1->3,4 Glc); Beta-1,3/1,4-glucan (Barley, n=4, Glc beta1->3,4 Glc); Glycerol 3-phosphate; Glycine betaine; Glycolate; Glycerol; 4-Amino-4-deoxy-L-arabinose modified core oligosaccharide lipid A (G. metallireducens, variant 1); GMP; Oxidized glutathione; Hydrogen peroxide; Guanine; Hydrogen sulfide; Hexanesulfonate; L-Histidine; 4-Hydroxyphenylacetate; Hypoxanthine; Hexanoate (n-C6:0); Taurine; Isobutyrate; Isocitrate; L-Idonate; L-Isoleucine; IMP; Myo-Inositol; Isethionic acid; KDO(2)-lipid IV(A); Alpha L Arabinan; Lactose; L-alanine-D-glutamate; L-alanine-L-glutamate; L-Lactate; Laminaribiose; Laminarin (n=30 repeat units, beta -1,3 glc); D-Malate; Maltoheptaose; Mannotetraose; Melibiose; L-Methionine; Molybdate; Methanesulfonate; NMN; Nitrite; UMP; Nitrate; Nitric oxide; Uridine; (O16 antigen)x4 core oligosaccharide lipid A; Oxaloacetate; Octanoate (n-C8:0); Orotate.

Boundary reactions, extracellular space, both ways: Phenylacetic acid; (R)-Pantothenate; Propionate (n-C3:0); L-Prolinylglycine; Putrescine; Pyridoxine; Pyruvate; Sulfate; L-Tryptophan; L-Tyrosine; L-Valine; Spermidine; D-Ribose; Salmochelin-S4; D-Sorbitol; Shikimate; Sulfite; Sulfur; Sucrose; Sulfoacetate; L-tartrate; Toluene; Thiosulfate; Vanillate; Xanthine; Xanthosine 5'-phosphate; Xanthosine; Xylan (12 backbone units, 3 glcur side chain); Xylan (4 backbone units, 1 glcur side chain); Xylan (8 backbone units, 2 glcur side chain); Xylotriose; D-Xylose; Xylobiose.

Boundary reactions, cytosol, leaves the system: 2-Octaprenyl-6-hydroxyphenol; P-Cresol; 4-Hydroxy-benzyl alcohol; 5'-deoxyribose; Aminoacetaldehyde; Bis-molybdopterin guanine dinucleotide; Heme O; Lipoate (protein bound); Siroheme.